EFNA3
Organism: Canis lupus familiaris

Receptors in cell-cell communication lists:
EPHA1: listed by ConnectomeDB2025; inferred from the human pair; PMID 22568954
EPHA10: listed by ConnectomeDB2025; inferred from the human pair; PMID 15777695
EPHA2: listed by ConnectomeDB2025; inferred from the human pair; PMID 12907451, 15777695, 22568954
EPHA3: listed by ConnectomeDB2025; inferred from the human pair; PMID 22568954, 24348920
EPHA4: listed by ConnectomeDB2025; inferred from the human pair; PMID 12496762, 22568954
EPHA5: listed by ConnectomeDB2025; inferred from the human pair; PMID 10516308, 22568954
EPHA6: listed by ConnectomeDB2025; inferred from the human pair; PMID 22568954
EPHA7: listed by ConnectomeDB2025; inferred from the human pair; PMID 10366629, 22568954
EPHA8: listed by ConnectomeDB2025; inferred from the human pair; PMID 22568954
EPHB2: listed by ConnectomeDB2025; inferred from the human pair; PMID 22568954